superpathway of rosmarinic acid biosynthesis

Organism: Amborella trichopoda
Source: AmborellaCyc enzyme list, placed on PMN pathways by enzyme name (computationally predicted pathway/genome database)

Steps:
[rosmarinic acid biosynthesis II]
1. 5,6,7,8-tetrahydrobiopterin + L-tyrosine + dioxygen => L-dopa + 4a-hydroxy-L-erythro-5,6,7,8-tetrahydrobiopterin (EC 1.14.16.2; TYROSINE-3-MONOOXYGENASE-RXN)
   no enzyme is linked to this step in the database
2. L-dopa + 2-oxoglutarate <=> 3-(3,4-dihydroxyphenyl)pyruvate + L-glutamate (EC 2.6.1.49; 2.6.1.49-RXN)
   no enzyme is linked to this step in the database
3. 3-(3,4-dihydroxyphenyl)pyruvate + NAD(P)H + H+ => (R)-3-(3,4-dihydroxyphenyl)lactate + NAD(P)+ (EC 1.1.1.237; RXN-7632)
   enzyme: hydroxyphenyllactate dehydrogenase, encoded by V1.0_SCAFFOLD00109.44, V1.0_SCAFFOLD00109.45
4. (R)-3-(3,4-dihydroxyphenyl)lactate + (E)-caffeoyl-CoA => rosmarinate + coenzyme A (EC 2.3.1.140; RXN-7633)
   no enzyme is linked to this step in the database
[rosmarinic acid biosynthesis I]
5. L-phenylalanine => trans-cinnamate + ammonium (EC 4.3.1.25, 4.3.1.24; PHENYLALANINE-AMMONIA-LYASE-RXN)
   enzyme: phenylalanine ammonia-lyase, encoded by V1.0_SCAFFOLD00148.59, V1.0_SCAFFOLD00024.177, V1.0_SCAFFOLD00024.178, V1.0_SCAFFOLD00024.181, V1.0_SCAFFOLD00032.129
6. H+ + trans-cinnamate + dioxygen + NADPH => H2O + NADP+ + 4-coumarate (EC 1.14.13.11; TRANS-CINNAMATE-4-MONOOXYGENASE-RXN)
   enzyme: cinnamate 4-hydroxylase, encoded by V1.0_SCAFFOLD00025.258, V1.0_SCAFFOLD00077.91
7. 4-coumarate + coenzyme A + ATP => (E)-4-coumaroyl-CoA + AMP + diphosphate (EC 6.2.1.12; 4-COUMARATE--COA-LIGASE-RXN)
   enzyme: 4-coumarate--CoA ligase, encoded by V1.0_SCAFFOLD00048.51, V1.0_SCAFFOLD00019.261, V1.0_SCAFFOLD00049.74, V1.0_SCAFFOLD00044.8
8. (R+)-3-(4-hydroxyphenyl)lactate + (E)-4-coumaroyl-CoA => 4-coumaroyl-4'-hydroxyphenyllactate + coenzyme A (EC 2.3.1.-; RXN-7626)
   no enzyme is linked to this step in the database
9. 4-coumaroyl-4'-hydroxyphenyllactate + a reduced [NADPH-hemoprotein reductase] + dioxygen => 4-coumaroyl-3',4'-dihydroxyphenyllactate + an oxidized [NADPH-hemoprotein reductase] + H2O (EC 1.14.14.-; RXN-7630)
   no enzyme is linked to this step in the database
10. 4-coumaroyl-3',4'-dihydroxyphenyllactate + a reduced [NADPH-hemoprotein reductase] + dioxygen => rosmarinate + an oxidized [NADPH-hemoprotein reductase] + H2O (EC 1.14.14.-; RXN-7631)
   no enzyme is linked to this step in the database
11. 4-coumaroyl-4'-hydroxyphenyllactate + a reduced [NADPH-hemoprotein reductase] + dioxygen => caffeoyl-4'-hydroxyphenyllactate + an oxidized [NADPH-hemoprotein reductase] + H2O (EC 1.14.14.-; RXN-7628)
   no enzyme is linked to this step in the database
   follows step 8
12. caffeoyl-4'-hydroxyphenyllactate + a reduced [NADPH-hemoprotein reductase] + dioxygen => rosmarinate + an oxidized [NADPH-hemoprotein reductase] + H2O (EC 1.14.14.-; RXN-7629)
   no enzyme is linked to this step in the database
13. L-tyrosine + 2-oxoglutarate <=> 3-(4-hydroxyphenyl)pyruvate + L-glutamate (EC 2.6.1.1, 2.6.1.57, 2.6.1.5, 2.6.1.27; TYROSINE-AMINOTRANSFERASE-RXN)
   enzyme: tyrosine aminotransferase, encoded by V1.0_SCAFFOLD00127.10, V1.0_SCAFFOLD03254.1, V1.0_SCAFFOLD00389.3, V1.0_SCAFFOLD00118.14
   enzyme: aromatic-amino-acid transaminase, encoded by V1.0_SCAFFOLD00024.236
14. 3-(4-hydroxyphenyl)pyruvate + NAD(P)H + H+ => (R+)-3-(4-hydroxyphenyl)lactate + NAD(P)+ (EC 1.1.1.237; 1.1.1.222-RXN)
   enzyme: (R+)-3-(4-hydroxyphenyl)lactate:NADP+ oxidoreductase, encoded by V1.0_SCAFFOLD00109.44, V1.0_SCAFFOLD00109.45

Genes (18): V1.0_SCAFFOLD00109.44, V1.0_SCAFFOLD00109.45, V1.0_SCAFFOLD00148.59, V1.0_SCAFFOLD00024.177, V1.0_SCAFFOLD00024.178, V1.0_SCAFFOLD00024.181, V1.0_SCAFFOLD00032.129, V1.0_SCAFFOLD00025.258, V1.0_SCAFFOLD00077.91, V1.0_SCAFFOLD00048.51, V1.0_SCAFFOLD00019.261, V1.0_SCAFFOLD00049.74, V1.0_SCAFFOLD00044.8, V1.0_SCAFFOLD00127.10, V1.0_SCAFFOLD03254.1, V1.0_SCAFFOLD00389.3, V1.0_SCAFFOLD00024.236, V1.0_SCAFFOLD00118.14

Identifier: PWY-5071
Pathway class: Cinnamate Biosynthesis
Sub-pathways: rosmarinic acid biosynthesis II; rosmarinic acid biosynthesis I
Linked pathways: L-tyrosine -> L-tyrosine biosynthesis II
Expected taxonomic range: Tracheophyta
Expected taxonomic range: Tracheophyta
References: PMID 12482446, 12721853, 11943155, 5484678, 15284489, 16133208, 7948897

Summary (from the reference record of this pathway):
General background: This superpathway illustrates the metabolic steps of the rosmarinic acid biosynthesis. Rosmarinic acid (RA) is an ester of caffeic acid and 3,4-dihydrophenyllactic acid and is widely spread in species of the Lamiaceae and Boraginaceae [PMID 12482446] but also occurs in lower plants such as ferns and hornworts [PMID 12721853]. Beside rosmarinic acid its 3'-O-β-glucoside (rosmarinic acid 3'-O-β-glucoside) has been identified in the hornwort Anthoceros agrestis [PMID 16133208] accumulating up to 1% of the cell dry weight. Other rosmarinic acid derivatives of biological importance are lithospermic acid, a conjugate of rosmarinic acid and caffeic acid, and lithospermic acid B a dimer of rosmarinic acid [PMID 12482446]. The biosynthesis of rosmarinic acid has been extensively studied for two reasons. Rosmarinic acid has been shown to be a useful compound with regard to medicine virtue and as food additive. In addition, RA is considered as a preformed, constitutively accumulated compound involved in the defense against microbes. The other reason was the challenge to unravel the interesting biosynthesis consisting of two parallel biosynthetic pathways that have to be regulated in a coordinated manner [PMID 11943155]. About the pathway: RA biosynthesis has been first investigated in Mentha arvense and Mentha piperita [PMID 5484678] confirming the involvement of two parallel pathways for the making of rosmarinic acid. The metabolic origin for the formation of the two crucial compounds coumaroyl-CoA and 4-hydroxyphenyllactate was identified as L-phenylalanine and L-tyrosine, respectively. The most experimental support for the RA biosynthesis has been obtained from species of the Lamiaceae family (Coleus blumei, Anchusa officinalis) elucidating the detailed enzymatic steps resulting in the formation of RA (rosmarinic acid biosynthesis I) [PMID 12482446]. Coumaroyl-CoA is one of the essential components being used for the assembly of rosmarinic acid. It is derived from L-phenylalanine in three well characterized enzymatic steps in plants catalyzed by L-phenylalanine-ammonia-lyase (PAL), cinnamic acid 4-hydroxylase (C4H) and 4-coumaric acid-CoA ligase (4CL) (compare phenylpropanoid biosynthesis, initial reactions). The other metabolic branch contributing to the biosynthesis of RA originates from L-tyrosine resulting in the formation of 4-hydroxyphenyllactate (4HPL). The two moieties of the parallel pathways are connected by rosmarinic acid synthase (RAS) catalyzing a transesterification reaction. The RAS accepted caffeoyl-CoA and 3,4-dihydroxyphenyllactic acid (DHPL) resulting in the formation of rosmarinic acid. It should be noted that only the R(+)-stereoisomer of 3,4-dihydroxyphenyllactic acid is accepted by the RAS. On the other side 4-coumaroyl-CoA and either DHPL or its monohydroxylated isomer, 4-hydroxyphenyllactic acid (pHPL) was converted to their corresponding coumaroyl-hydroxyphenyllactates. The enzymatic capability of RAS and the precedent enzyme hydroxypuruvate reductase [PMID 15284489] to accept different substrates (mono- or dihydroxylated forms of phenyllactates/phenylacetates) prompted the proposition for a potential second biosynthetic route for RA (rosmarinic acid biosynthesis II). The enzyme catalyzing the entry step into this potential pathway is tyrosine hydroxylase (EC 1.14.16.2) and has been purified from Portulaca grandiflora. The formation of L-3,4-dihydroxyphenylalanine (DOPA) can also be accomplished by the action of polyphenol oxidases (EC 1.10.3.1) (e.g. [PMID 7948897]). It is not known precisely at what stage or order in the rosmarinic acid biosynthesis the two hydroxygroups in the 3- and 3'-position of the phenolic rings of 4-coumaroyl-4'-hydroxyphenyllactate are introduced. These two last steps are catalyzed by two separate cytochrome P450 dependent monooxygenases introducing hydroxyl groups to the 3- and 3'-position of 4-coumaroyl-4'-hydroxyphenyllactate [PMID 11943155]. Whereas the 3-hydroxylation of this hydroxycinnamic acid ester has been established the 3'-hydroxylation has yet to be fully characterized.
